Methane metabolism - Halomicronema hongdechloris
KEGG pathway hhg00680
Organism: Halomicronema hongdechloris (Prokaryotes > Bacteria > Cyanobacteriota > Halomicronema)
Derived from the reference map by orthology, which does not show that the pathway is active here.
Only part of this genome's gene assignments is listed here.
Class: Metabolism > Energy metabolism

[Formaldehyde assimilation, serine pathway (module M00346, partly present)]
(1) Glycine => L-Serine. 5,10-Methylenetetrahydrofolate + Glycine + H2O <=> Tetrahydrofolate + L-Serine (R00945, EC 2.1.2.1). Catalysed by glycine hydroxymethyltransferase: glyA (XM38_038840).
(2) L-Serine => Hydroxypyruvate. L-Serine + Glyoxylate <=> Hydroxypyruvate + Glycine (R00588, EC 2.6.1.45). Catalysed by alanine-glyoxylate transaminase / serine-glyoxylate transaminase / serine-pyruvate transaminase: XM38_032130.
(3) Hydroxypyruvate => D-Glycerate. Reaction R01388.
(4) D-Glycerate => 2-Phospho-D-glycerate. Reaction R08572.
(5) 2-Phospho-D-glycerate <=> Phosphoenolpyruvate. 2-Phospho-D-glycerate <=> Phosphoenolpyruvate + H2O (R00658, EC 4.2.1.11). Catalysed by enolase 1/2/3: eno (XM38_024650).
(6) Phosphoenolpyruvate => Oxaloacetate. Orthophosphate + Oxaloacetate <=> H2O + Phosphoenolpyruvate + CO2 (R00345, EC 4.1.1.31). Catalysed by phosphoenolpyruvate carboxylase: ppc (XM38_003520).
(7) Oxaloacetate => (S)-Malate. (S)-Malate + NAD+ <=> Oxaloacetate + NADH + H+ (R00342, EC 1.1.1.37). Catalysed by malate dehydrogenase: ldh2 (XM38_005140), mdh (XM38_008870).
(8) (S)-Malate => L-Malyl-CoA. Reaction R01256.
(9) L-Malyl-CoA => Glyoxylate. Reaction R00473.
(10) Glyoxylate => Glycine. Reaction R00588 (XM38_032130), as in step 2 of module M00346.

[Formaldehyde assimilation, xylulose monophosphate pathway (module M00344, partly present)]
(1) Formaldehyde => Glycerone. Reaction R01440.
(2) Glycerone => Glycerone phosphate. Reaction R01011.
(3) Glycerone phosphate <=> D-Fructose 1,6-bisphosphate. D-Fructose 1,6-bisphosphate <=> Glycerone phosphate + D-Glyceraldehyde 3-phosphate (R01068, EC 4.1.2.13). Catalysed by fructose-bisphosphate aldolase, class II: fbaA (XM38_053110).
(4) D-Fructose 1,6-bisphosphate => D-Fructose 6-phosphate. D-Fructose 1,6-bisphosphate + H2O <=> D-Fructose 6-phosphate + Orthophosphate (R00762, EC 3.1.3.11). Catalysed by fructose-1,6-bisphosphatase I: fbp_1 (XM38_015940).

[Further reactions]
  Acetate <=> Acetyl phosphate. ATP + Acetate <=> ADP + Acetyl phosphate (R00315, EC 2.7.2.1). Catalysed by acetate kinase: ackA (XM38_020650).
  Acetate <=> Acetyl-CoA. ATP + Acetate + CoA <=> AMP + Diphosphate + Acetyl-CoA (R00235, EC 6.2.1.1). Catalysed by acetyl-CoA synthetase: apnA (XM38_036460).
  5-Amino-6-(1-D-ribitylamino)uracil => 5-Amino-5-(4-hydroxybenzyl)-6-(D-ribitylimino)-5,6-dihydrouracil. 5-Amino-6-(1-D-ribitylamino)uracil + L-Tyrosine + S-Adenosyl-L-methionine <=> 5-Amino-5-(4-hydroxybenzyl)-6-(D-ribitylimino)-5,6-dihydrouracil + Iminoglycine + L-Methionine + 5'-Deoxyadenosine (R12161, EC 2.5.1.147). Catalysed by 5-amino-6-(D-ribitylamino)uracil---L-tyrosine 4-hydroxyphenyl transferase: cofH (XM38_009170).
  5-Amino-5-(4-hydroxybenzyl)-6-(D-ribitylimino)-5,6-dihydrouracil => 7,8-Didemethyl-8-hydroxy-5-deazariboflavin. 5-Amino-5-(4-hydroxybenzyl)-6-(D-ribitylimino)-5,6-dihydrouracil + S-Adenosyl-L-methionine <=> 7,8-Didemethyl-8-hydroxy-5-deazariboflavin + Ammonia + L-Methionine + 5'-Deoxyadenosine (R12162, EC 4.3.1.32). Catalysed by 7,8-didemethyl-8-hydroxy-5-deazariboflavin synthase: cofG (XM38_019080).
  (2R)-O-Phospho-3-sulfolactate => (2R)-3-Sulfolactate. (2R)-O-Phospho-3-sulfolactate + H2O <=> (2R)-3-Sulfolactate + Orthophosphate (R05789, EC 3.1.3.71). Catalysed by 2-phosphosulfolactate phosphatase: comB (XM38_021410).
  (2R)-3-Sulfolactate => 3-Sulfopyruvate. (2R)-3-Sulfolactate + NAD+ <=> 3-Sulfopyruvate + NADH + H+ (R07136, EC 1.1.1.37). Catalysed by malate dehydrogenase: ldh2, mdh.
  D-Fructose 6-phosphate => D-Fructose 1,6-bisphosphate. ATP + D-Fructose 6-phosphate <=> ADP + D-Fructose 1,6-bisphosphate (R00756, EC 2.7.1.11). Catalysed by ATP-dependent phosphofructokinase / diphosphate-dependent phosphofructokinase: pfkA1 (XM38_015950).
  3-Phospho-D-glycerate => 3-Phosphonooxypyruvate. 3-Phospho-D-glycerate + NAD+ <=> 3-Phosphonooxypyruvate + NADH + H+ (R01513, EC 1.1.1.95). Catalysed by D-3-phosphoglycerate dehydrogenase / 2-oxoglutarate reductase: serA (XM38_043180).
  L-Serine => 5,10-Methylenetetrahydromethanopterin. L-Serine + 5,6,7,8-Tetrahydromethanopterin <=> 5,10-Methylenetetrahydromethanopterin + Glycine + H2O (R09099, EC 2.1.2.1). Catalysed by glycine hydroxymethyltransferase: glyA.
  2-Phospho-D-glycerate <=> 3-Phospho-D-glycerate (R01518, EC 5.4.2.11, 5.4.2.12). Catalysed by 2,3-bisphosphoglycerate-dependent phosphoglycerate mutase: XM38_016720; 2,3-bisphosphoglycerate-independent phosphoglycerate mutase: gpmI_2 (XM38_037450).
  Pyruvate => Phosphoenolpyruvate. ATP + Pyruvate + H2O <=> AMP + Phosphoenolpyruvate + Orthophosphate (R00199, EC 2.7.9.2). Catalysed by pyruvate, water dikinase: ppsA_1 (XM38_008900), ppsA_3 (XM38_040150), ppsA_4 (XM38_042660), ppsA_5 (XM38_052140).
